One subsystem of EMBL GEMs Flavobacterium terrigena DSM 17934, a genome-scale metabolic model of Flavobacterium terrigena DSM 17934: 15 reactions and 17 genes.
The model file names no subsystems; reactions are grouped by the subsystem or pathway that their identifiers have in BiGG, VMH, KEGG or MetaCyc, so a group may be only a fragment of its pathway.

1. Enolase, EC 4.2.1.11
   D-Glycerate 2-phosphate <-> H2O + Phosphoenolpyruvate  (cytosol)
   Genes: WP_091314265.1

2. Pyruvate kinase, EC 2.7.1.40
   ADP + H+ + Phosphoenolpyruvate -> ATP + Pyruvate  (cytosol)
   Genes: WP_091311535.1 or WP_091311547.1

3. Glucose 6 phosphate isomerase, EC 5.3.1.9
   Beta D glucose 6 phosphate <-> D-Fructose 6-phosphate  (cytosol)

4. Phosphofructokinase, EC 2.7.1.11
   ATP + D-Fructose 6-phosphate -> ADP + D-Fructose 1,6-bisphosphate + H+  (cytosol)
   Genes: WP_091306960.1 or WP_091313589.1

5. Fructose-bisphosphate aldolase, EC 4.1.2.13
   D-Fructose 1,6-bisphosphate <-> Dihydroxyacetone phosphate + Glyceraldehyde 3-phosphate  (cytosol)
   Genes: WP_091310105.1

6. Triose-phosphate isomerase, EC 5.3.1.1
   Dihydroxyacetone phosphate <-> Glyceraldehyde 3-phosphate  (cytosol)
   Genes: WP_091311054.1 or WP_091311965.1

7. Glyceraldehyde-3-phosphate dehydrogenase, EC 1.2.1.59
   Glyceraldehyde 3-phosphate + NAD+ + Phosphate <-> 3-Phospho-D-glyceroyl phosphate + H+ + NADH  (cytosol)
   Genes: WP_091309032.1 or WP_091309299.1 or WP_091313592.1

8. Phosphoglycerate kinase, EC 2.7.2.3
   3-Phospho-D-glycerate + ATP <-> 3-Phospho-D-glyceroyl phosphate + ADP  (cytosol)
   Genes: WP_091311054.1

9. Fructose-bisphosphatase, EC 3.1.3.11
   D-Fructose 1,6-bisphosphate + H2O -> D-Fructose 6-phosphate + Phosphate  (cytosol)
   Genes: WP_091315245.1

10. Glucose-6-phosphate isomerase, EC 5.3.1.9
   D-Glucose 6-phosphate <-> D-Fructose 6-phosphate  (cytosol)
   Genes: WP_091311393.1

11. Glycine-cleavage complex, EC 1.8.1.4
   NAD+ + Dihydrolipolprotein -> H+ + NADH + Lipoylprotein  (cytosol)

12. Phosphoglycerate mutase, EC 5.4.2.12
   D-Glycerate 2-phosphate <-> 3-Phospho-D-glycerate  (cytosol)
   Genes: WP_091307605.1 or WP_091314597.1

13. Glycogen phosphorylase
   Glycogen + Phosphate -> D-Glucose 1-phosphate  (cytosol)

14. Glucose-1-phosphate adenylyltransferase, EC 2.7.7.27
   ATP + D-Glucose 1-phosphate + H+ -> ADPglucose + Diphosphate  (cytosol)

15. Glycogen synthase (ADPGlc), EC 2.4.1.21
   ADPglucose -> ADP + Glycogen + H+  (cytosol)
   Genes: WP_091310465.1 or WP_091313686.1

Subsystem: Glycolysis / Gluconeogenesis